Urea degradation in Leersia perrieri

Class: Nitrogen metabolism. Proteins placed by automatic annotation (unreviewed entries).

Sub-pathway: CO(2) and NH(3) from urea (urease route)
Step 1 of 1: urease (EC 3.5.1.5). Genes: LPERR11G08490 (A0A0D9XR86)
  urea + 2 H2O + H(+) = hydrogencarbonate + 2 NH4(+) [RHEA:20557]
